Organism: Bacteroides faecium. Proteins placed by automatic annotation (unreviewed entries).

Sub-pathway: D-glyceraldehyde 3-phosphate and beta-D-fructose 6-phosphate from D-ribose 5-phosphate and D-xylulose 5-phosphate (non-oxidative stage)
Step 2 of 3: transaldolase (EC 2.2.1.2). Genes: fsa (BacF7301_23190, A0A6H0KUL7)
  D-sedoheptulose 7-phosphate + D-glyceraldehyde 3-phosphate = D-erythrose 4-phosphate + beta-D-fructose 6-phosphate [RHEA:17053]

Sub-pathway: D-ribulose 5-phosphate from D-glucose 6-phosphate (oxidative stage)
Step 1 of 3: glucose-6-phosphate dehydrogenase (NADP(+)) (EC 1.1.1.49); glucose-6-phosphate dehydrogenase [NAD(P)(+)] (EC 1.1.1.363). Genes: zwf (BacF7301_16665, A0A6H0KRL8)
  D-glucose 6-phosphate + NADP(+) = 6-phospho-D-glucono-1,5-lactone + NADPH + H(+) [RHEA:15841]
Step 2 of 3: 6-phosphogluconolactonase (EC 3.1.1.31). Genes: pgl (BacF7301_16670, A0A6H0KQP7)
  6-phospho-D-glucono-1,5-lactone + H2O = 6-phospho-D-gluconate + H(+) [RHEA:12556]
Step 3 of 3: phosphogluconate dehydrogenase (NADP(+)-dependent, decarboxylating) (EC 1.1.1.44). Genes: gnd (BacF7301_16660, A0A6H0KQL0)
  6-phospho-D-gluconate + NADP(+) = D-ribulose 5-phosphate + CO2 + NADPH [RHEA:10116]

Pathway: pentose phosphate pathway (carbohydrate degradation) in Bacteroides faecium.
